guanosine ribonucleotides de novo biosynthesis

Organism: Catharanthus roseus
Source: CroseusCyc enzyme list, placed on PMN pathways by enzyme name (computationally predicted pathway/genome database)

Identifier: PWY-7221
Pathway class: Purine Riboucleotide De Novo Biosynthesis
Part of: superpathway of purine nucleotides de novo biosynthesis I; superpathway of guanosine nucleotides de novo biosynthesis I
Linked pathways: IMP -> Inosine-5'-phosphate Biosynthesis; GDP -> guanosine deoxyribonucleotides de novo biosynthesis I; GTP -> guanosine deoxyribonucleotides de novo biosynthesis II
Evidence in the reference record: experimental

Summary (from the reference record of this pathway):
The first purine nucleotide that is synthesized de novo is IMP. IMP is converted to XMP by the enzyme inosine 5'-monophosphate dehydrogenase, and the latter is converted to the first guanosine nucleotide, GMP, by the action of GMP synthetase, an enzyme that can use either glutamine or ammonia as substrate. GMP is phosphorylated to GDP and subsequently to GTP by the enzymes guanylate kinase and nucleoside diphosphate kinase, respectively. In bacterial systems genetic studies indicate that the majority of de novo purine biosynthetic genes are unlinked but may act as a single unit of regulation controlled by the `purR' repressor protein [PMID 2404765].

Reactions in order:
1. IMP + H2O + NAD+ <=> XMP + NADH + H+ (EC 1.1.1.205; IMP-DEHYDROG-RXN)
   enzyme: inosine 5'-monophosphate dehydrogenase, encoded by CRO_138681
2. XMP + H2O + L-glutamine + ATP => 2 H+ + L-glutamate + GMP + diphosphate + AMP (EC 6.3.5.2; GMP-SYN-GLUT-RXN)
   enzyme: xanthosine-5'-phosphate:L-glutamine amido-ligase (AMP-forming), encoded by CRO_130294
3. ATP + GMP <=> ADP + GDP (EC 2.7.4.8; GUANYL-KIN-RXN)
   enzyme: guanylate kinase, encoded by CRO_135695, CRO_116429
4. ATP + GDP => ADP + GTP (EC 2.7.4.6; GDPKIN-RXN)
   no enzyme is linked to this step in the database

Genes (4): CRO_138681, CRO_130294, CRO_135695, CRO_116429
